Malonyl-CoA biosynthesis in Methylocystis heyeri

Class: Lipid metabolism. Proteins placed by automatic annotation (unreviewed entries).

Sub-pathway: malonyl-CoA from acetyl-CoA
Step 1 of 1: biotin carboxylase (EC 6.3.4.14). Genes: accC (H2LOC_002925, A0A6B8KE61)
  N(6)-biotinyl-L-lysyl-[protein] + hydrogencarbonate + ATP = N(6)-carboxybiotinyl-L-lysyl-[protein] + ADP + phosphate + H(+) [RHEA:13501]
Step 1 of 1: acetyl-CoA carboxytransferase (EC 2.1.3.15). Genes: accA (H2LOC_002270, A0A6B8K947), accD (H2LOC_018380, A0A6B8KGJ4)
  N(6)-carboxybiotinyl-L-lysyl-[protein] + acetyl-CoA = N(6)-biotinyl-L-lysyl-[protein] + malonyl-CoA [RHEA:54728]
